DTDP-L-rhamnose biosynthesis in Sphaerisporangium rubeum

Class: Carbohydrate biosynthesis. Proteins placed by automatic annotation (unreviewed entries).

Member: dTDP-4-dehydrorhamnose 3,5-epimerase (EC 5.1.3.13). Genes: BJ992_000931 (A0A7X0M4P8)
  dTDP-4-dehydro-6-deoxy-alpha-D-glucose = dTDP-4-dehydro-beta-L-rhamnose [RHEA:16969]
Other members. Genes: BJ992_000906 (A0A7X0IAG8)
